Purine metabolism - Condylostylus longicornis
KEGG pathway clon00230
Organism: Condylostylus longicornis (Eukaryotes > Animals > Insects > Diptera)
Projected from a reference pathway through KEGG orthologs, so not all of it need apply to this organism.
Class: Metabolism > Nucleotide metabolism

## De novo purine biosynthesis, PRPP + glutamine => IMP (module M00048, complete in this genome)
1. 5-Phospho-alpha-D-ribose 1-diphosphate + L-Glutamine => 5-Phosphoribosylamine. 5-Phosphoribosylamine + Diphosphate + L-Glutamate <=> L-Glutamine + 5-Phospho-alpha-D-ribose 1-diphosphate + H2O (R01072, EC 2.4.2.14). Catalysed by amidophosphoribosyltransferase: 129605264.
2. 5-Phosphoribosylamine => 5'-Phosphoribosylglycinamide. ATP + 5-Phosphoribosylamine + Glycine <=> ADP + Orthophosphate + 5'-Phosphoribosylglycinamide (R04144, EC 6.3.4.13). Catalysed by phosphoribosylamine--glycine ligase / phosphoribosylglycinamide formyltransferase / phosphoribosylformylglycinamidine cyclo-ligase: Gart (129608858).
3. 5'-Phosphoribosylglycinamide => 5'-Phosphoribosyl-N-formylglycinamide. 10-Formyltetrahydrofolate + 5'-Phosphoribosylglycinamide <=> Tetrahydrofolate + 5'-Phosphoribosyl-N-formylglycinamide (R04325, EC 2.1.2.2). Catalysed by phosphoribosylamine--glycine ligase / phosphoribosylglycinamide formyltransferase / phosphoribosylformylglycinamidine cyclo-ligase: Gart.
4. 5'-Phosphoribosyl-N-formylglycinamide => 2-(Formamido)-N1-(5'-phosphoribosyl)acetamidine. ATP + 5'-Phosphoribosyl-N-formylglycinamide + L-Glutamine + H2O <=> ADP + Orthophosphate + 2-(Formamido)-N1-(5'-phosphoribosyl)acetamidine + L-Glutamate (R04463, EC 6.3.5.3). Catalysed by phosphoribosylformylglycinamidine synthase: Pfas (129611598).
5. 2-(Formamido)-N1-(5'-phosphoribosyl)acetamidine => Aminoimidazole ribotide. ATP + 2-(Formamido)-N1-(5'-phosphoribosyl)acetamidine <=> ADP + Orthophosphate + Aminoimidazole ribotide (R04208, EC 6.3.3.1). Catalysed by phosphoribosylamine--glycine ligase / phosphoribosylglycinamide formyltransferase / phosphoribosylformylglycinamidine cyclo-ligase: Gart.
6. Aminoimidazole ribotide => 5-Carboxyamino-1-(5-phospho-D-ribosyl)imidazole. Reaction R07404. No gene is listed for this step.
7. 5-Carboxyamino-1-(5-phospho-D-ribosyl)imidazole <=> 1-(5-Phospho-D-ribosyl)-5-amino-4-imidazolecarboxylate. Reaction R07405. No gene is listed for this step.
* Alternative to steps 6-7: Aminoimidazole ribotide <=> 1-(5-Phospho-D-ribosyl)-5-amino-4-imidazolecarboxylate. 1-(5-Phospho-D-ribosyl)-5-amino-4-imidazolecarboxylate <=> Aminoimidazole ribotide + CO2 (R04209, EC 4.1.1.21). Catalysed by phosphoribosylaminoimidazole carboxylase / phosphoribosylaminoimidazole-succinocarboxamide synthase: Paics (129605353).
8. 1-(5-Phospho-D-ribosyl)-5-amino-4-imidazolecarboxylate <=> 1-(5'-Phosphoribosyl)-5-amino-4-(N-succinocarboxamide)-imidazole. ATP + 1-(5-Phospho-D-ribosyl)-5-amino-4-imidazolecarboxylate + L-Aspartate <=> ADP + Orthophosphate + 1-(5'-Phosphoribosyl)-5-amino-4-(N-succinocarboxamide)-imidazole (R04591, EC 6.3.2.6). Catalysed by phosphoribosylaminoimidazole carboxylase / phosphoribosylaminoimidazole-succinocarboxamide synthase: Paics.
9. 1-(5'-Phosphoribosyl)-5-amino-4-(N-succinocarboxamide)-imidazole <=> 1-(5'-Phosphoribosyl)-5-amino-4-imidazolecarboxamide. 1-(5'-Phosphoribosyl)-5-amino-4-(N-succinocarboxamide)-imidazole <=> Fumarate + 1-(5'-Phosphoribosyl)-5-amino-4-imidazolecarboxamide (R04559, EC 4.3.2.2). Catalysed by adenylosuccinate lyase: Adsl (129611770).
10. 1-(5'-Phosphoribosyl)-5-amino-4-imidazolecarboxamide => 1-(5'-Phosphoribosyl)-5-formamido-4-imidazolecarboxamide. 10-Formyltetrahydrofolate + 1-(5'-Phosphoribosyl)-5-amino-4-imidazolecarboxamide <=> Tetrahydrofolate + 1-(5'-Phosphoribosyl)-5-formamido-4-imidazolecarboxamide (R04560, EC 2.1.2.3). Catalysed by phosphoribosylaminoimidazolecarboxamide formyltransferase / IMP cyclohydrolase: 129608496.
11. 1-(5'-Phosphoribosyl)-5-formamido-4-imidazolecarboxamide <=> IMP. IMP + H2O <=> 1-(5'-Phosphoribosyl)-5-formamido-4-imidazolecarboxamide (R01127, EC 3.5.4.10). Catalysed by phosphoribosylaminoimidazolecarboxamide formyltransferase / IMP cyclohydrolase: 129608496.

## Adenine ribonucleotide degradation, AMP => Urate (module M00958, complete in this genome)
1. AMP => IMP. AMP + H2O <=> IMP + Ammonia (R00181, EC 3.5.4.6). Catalysed by AMP deaminase: 129618644.
2. IMP => Inosine. IMP + H2O <=> Inosine + Orthophosphate (R01126, EC 3.1.3.5). Catalysed by 5'-nucleotidase: Nt5b (129618696), 129615844, 129618109; 5'-nucleotidase: 129615580, 129615607.
3. From the substrate of step 1: AMP => Adenosine. AMP + H2O <=> Adenosine + Orthophosphate (R00183, EC 3.1.3.5). Catalysed by 5'-nucleotidase: Nt5b, 129615844, 129618109; 5'-nucleotidase: 129615580, 129615607.
4. Adenosine => Inosine. Adenosine + H2O <=> Inosine + Ammonia (R01560, EC 3.5.4.4). Catalysed by adenosine deaminase CECR1: 129609096, 129614485, 129614517.
5. Inosine <=> Hypoxanthine. Inosine + Orthophosphate <=> Hypoxanthine + alpha-D-Ribose 1-phosphate (R01863, EC 2.4.2.1). Catalysed by purine-nucleoside phosphorylase: 129609157.
6. Hypoxanthine => Xanthine. Hypoxanthine + NAD+ + H2O <=> Xanthine + NADH + H+ (R01768, EC 1.17.1.4). Catalysed by xanthine dehydrogenase/oxidase: 129610928, 129606005, 129611138, 129612212, ry (129615120). Alternatively: Hypoxanthine + Oxygen + H2O <=> Xanthine + Hydrogen peroxide (R01769, EC 1.17.3.2). Catalysed by xanthine dehydrogenase/oxidase: 129610928, 129606005, 129611138, 129612212, ry.
7. Xanthine => Urate. Xanthine + NAD+ + H2O <=> Urate + NADH + H+ (R02103, EC 1.17.1.4). Catalysed by xanthine dehydrogenase/oxidase: 129610928, 129606005, 129611138, 129612212, ry. Alternatively: Xanthine + H2O + Oxygen <=> Urate + Hydrogen peroxide (R02107, EC 1.17.3.2). Catalysed by xanthine dehydrogenase/oxidase: 129610928, 129606005, 129611138, 129612212, ry.

## Adenine ribonucleotide biosynthesis, IMP => ADP,ATP (module M00049, complete in this genome)
1. IMP => N6-(1,2-Dicarboxyethyl)-AMP. GTP + IMP + L-Aspartate <=> GDP + Orthophosphate + N6-(1,2-Dicarboxyethyl)-AMP (R01135, EC 6.3.4.4). Catalysed by adenylosuccinate synthase: Adss (129607071).
2. N6-(1,2-Dicarboxyethyl)-AMP => AMP. N6-(1,2-Dicarboxyethyl)-AMP <=> Fumarate + AMP (R01083, EC 4.3.2.2). Catalysed by adenylosuccinate lyase: Adsl.
3. AMP <=> ADP. ATP + AMP <=> 2 ADP (R00127, EC 2.7.4.3). Catalysed by adenylate kinase: Ak2 (129613176), 129613251, Ak1 (129615909), 129617548; adenylate kinase: Ak6 (129618695), 129616476. Alternatively: Nucleoside triphosphate + AMP <=> NDP + ADP (R00333, EC 2.7.4.10). Catalysed by nucleoside-triphosphate--adenylate kinase: Ak3 (129615632).
4. ADP <=> ATP. ATP + NDP <=> ADP + Nucleoside triphosphate (R00331, EC 2.7.4.6). Catalysed by nucleoside-diphosphate kinase: nmdyn-D7 (129608187), nmdyn-D6 (129610307), awd (129615705).

## Guanine ribonucleotide biosynthesis, IMP => GDP,GTP (module M00050, complete in this genome)
1. IMP => Xanthosine 5'-phosphate. IMP + NAD+ + H2O <=> Xanthosine 5'-phosphate + NADH + H+ (R01130, EC 1.1.1.205). Catalysed by IMP dehydrogenase: ras (129613155), 129618115.
2. Xanthosine 5'-phosphate => GMP. ATP + Xanthosine 5'-phosphate + Ammonia <=> AMP + Diphosphate + GMP (R01230, EC 6.3.5.2). Catalysed by GMP synthase (glutamine-hydrolysing): bur (129615127). Alternatively: ATP + Xanthosine 5'-phosphate + L-Glutamine + H2O <=> AMP + Diphosphate + GMP + L-Glutamate (R01231, EC 6.3.5.2). Catalysed by GMP synthase (glutamine-hydrolysing): bur.
3. GMP <=> GDP. ATP + GMP <=> ADP + GDP (R00332, EC 2.7.4.8). Catalysed by guanylate kinase: 129608301.
4. GDP <=> GTP. ATP + GDP <=> ADP + GTP (R00330, EC 2.7.4.6). Catalysed by nucleoside-diphosphate kinase: nmdyn-D7, nmdyn-D6, awd.

## Guanine ribonucleotide degradation, GMP => Urate (module M00959, complete in this genome)
1. GMP => Guanosine. GMP + H2O <=> Guanosine + Orthophosphate (R01227, EC 3.1.3.5). Catalysed by 5'-nucleotidase: Nt5b, 129615844, 129618109; 5'-nucleotidase: 129615580, 129615607.
2. Guanosine <=> Guanine. Guanosine + Orthophosphate <=> Guanine + alpha-D-Ribose 1-phosphate (R02147, EC 2.4.2.1). Catalysed by purine-nucleoside phosphorylase: 129609157.
3. Guanine => Xanthine. Guanine + H2O <=> Xanthine + Ammonia (R01676, EC 3.5.4.3). Catalysed by guanine deaminase: DhpD (129607148).
4. Xanthine => Urate. Reaction R02103 (129610928, 129606005, 129611138, 129612212, ry), as in step 7 of module M00958. Alternatively: Reaction R02107 (129610928, 129606005, 129611138, 129612212, ry), as in step 7 of module M00958.

## Deoxyribonucleotide biosynthesis, ADP/GDP/CDP/UDP => dATP/dGTP/dCTP/dUTP (module M00053, complete in this genome)
1. ADP => dADP. dADP + Thioredoxin disulfide + H2O <=> Thioredoxin + ADP (R02017, EC 1.17.4.1). Catalysed by ribonucleoside-diphosphate reductase subunit M1: RnrL (129608906); ribonucleoside-diphosphate reductase subunit M2: RnrS (129610964).
2. dADP <=> dATP. ATP + dADP <=> ADP + dATP (R01137, EC 2.7.4.6). Catalysed by nucleoside-diphosphate kinase: nmdyn-D7, nmdyn-D6, awd.
3. New starting compound: GDP => dGDP. dGDP + Thioredoxin disulfide + H2O <=> GDP + Thioredoxin (R02019, EC 1.17.4.1). Catalysed by ribonucleoside-diphosphate reductase subunit M1: RnrL; ribonucleoside-diphosphate reductase subunit M2: RnrS.
4. dGDP <=> dGTP. ATP + dGDP <=> ADP + dGTP (R01857, EC 2.7.4.6). Catalysed by nucleoside-diphosphate kinase: nmdyn-D7, nmdyn-D6, awd.
5. New starting compound: CDP => dCDP. dCDP + Thioredoxin disulfide + H2O <=> Thioredoxin + CDP (R02024, EC 1.17.4.1). Catalysed by ribonucleoside-diphosphate reductase subunit M1: RnrL; ribonucleoside-diphosphate reductase subunit M2: RnrS.
6. dCDP => dCTP. ATP + dCDP <=> ADP + dCTP (R02326, EC 2.7.4.6). Catalysed by nucleoside-diphosphate kinase: nmdyn-D7, nmdyn-D6, awd.
7. New starting compound: UDP => dUDP. dUDP + Thioredoxin disulfide + H2O <=> Thioredoxin + UDP (R02018, EC 1.17.4.1). Catalysed by ribonucleoside-diphosphate reductase subunit M1: RnrL; ribonucleoside-diphosphate reductase subunit M2: RnrS.
8. dUDP => dUTP. ATP + dUDP <=> ADP + dUTP (R02331, EC 2.7.4.6). Catalysed by nucleoside-diphosphate kinase: nmdyn-D7, nmdyn-D6, awd.

## Purine degradation, xanthine => urea (module M00546, partly present)
1. Xanthine => Urate. Reaction R02103 (129610928, 129606005, 129611138, 129612212, ry), as in step 7 of module M00958. Alternatively: Reaction R02107 (129610928, 129606005, 129611138, 129612212, ry), as in step 7 of module M00958.
2. Urate => 5-Hydroxyisourate. Urate + Oxygen + H2O <=> 5-Hydroxyisourate + Hydrogen peroxide (R02106, EC 1.7.3.3). Catalysed by urate oxidase: Uro (129608349).
3. 5-Hydroxyisourate => 5-Hydroxy-2-oxo-4-ureido-2,5-dihydro-1H-imidazole-5-carboxylate. 5-Hydroxyisourate + H2O <=> 5-Hydroxy-2-oxo-4-ureido-2,5-dihydro-1H-imidazole-5-carboxylate (R06601, EC 3.5.2.17). Catalysed by 5-hydroxyisourate hydrolase: 129605595.
4. 5-Hydroxy-2-oxo-4-ureido-2,5-dihydro-1H-imidazole-5-carboxylate => (S)-Allantoin. Reaction R06604. No gene is listed for this step.
5. (S)-Allantoin <=> Allantoate. (S)-Allantoin + H2O <=> Allantoate (R02425, EC 3.5.2.5). Catalysed by allantoinase: 129618776.
6. Allantoate <=> Urea. Reaction R02422. No gene is listed for this step.

## Further reactions
* D-Ribose 5-phosphate => 5-Phospho-alpha-D-ribose 1-diphosphate. ATP + D-Ribose 5-phosphate <=> AMP + 5-Phospho-alpha-D-ribose 1-diphosphate (R01049, EC 2.7.6.1). Catalysed by ribose-phosphate pyrophosphokinase: Prps (129614734), 129616410, 129616905.
* 1-(5'-Phosphoribosyl)-5-amino-4-imidazolecarboxamide <=> 5-Amino-4-imidazolecarboxyamide. 1-(5'-Phosphoribosyl)-5-amino-4-imidazolecarboxamide + Diphosphate <=> 5-Amino-4-imidazolecarboxyamide + 5-Phospho-alpha-D-ribose 1-diphosphate (R04378, EC 2.4.2.7). Catalysed by adenine phosphoribosyltransferase: Aprt (129613236).
* Adenine <=> Deoxyadenosine. Deoxyadenosine + Orthophosphate <=> Adenine + 2-Deoxy-D-ribose 1-phosphate (R02557, EC 2.4.2.1). Catalysed by purine-nucleoside phosphorylase: 129609157.
* Deoxyadenosine => dAMP. ATP + Deoxyadenosine <=> ADP + dAMP (R02089, EC 2.7.1.145). Catalysed by deoxynucleoside kinase: 129605891, 129612847.
* dAMP <=> dADP. ATP + dAMP <=> ADP + dADP (R01547, EC 2.7.4.3). Catalysed by adenylate kinase: Ak2, 129613251, Ak1, 129617548; adenylate kinase: Ak6, 129616476.
* dAMP <=> Deoxyadenosine. dAMP + H2O <=> Deoxyadenosine + Orthophosphate (R02088, EC 3.1.3.5). Catalysed by 5'-nucleotidase: Nt5b, 129615844, 129618109; 5'-nucleotidase: 129615580, 129615607.
* Deoxyadenosine => Deoxyinosine. Deoxyadenosine + H2O <=> Deoxyinosine + Ammonia (R02556, EC 3.5.4.4). Catalysed by adenosine deaminase CECR1: 129609096, 129614485, 129614517.
* Deoxyinosine <=> Hypoxanthine. Deoxyinosine + Orthophosphate <=> Hypoxanthine + 2-Deoxy-D-ribose 1-phosphate (R02748, EC 2.4.2.1). Catalysed by purine-nucleoside phosphorylase: 129609157.
* Adenine => 8-Hydroxyadenine. Adenine + NAD+ + H2O <=> 8-Hydroxyadenine + NADH + H+ (R12987, EC 1.17.1.4). Catalysed by xanthine dehydrogenase/oxidase: 129610928, 129606005, 129611138, 129612212, ry.
* 8-Hydroxyadenine => 2,8-Dihydroxyadenine. 8-Hydroxyadenine + NAD+ + H2O <=> 2,8-Dihydroxyadenine + NADH + H+ (R12988, EC 1.17.1.4). Catalysed by xanthine dehydrogenase/oxidase: 129610928, 129606005, 129611138, 129612212, ry.
* 8-Hydroxyadenine => 2,8-Dihydroxyadenine. 8-Hydroxyadenine + H2O + Oxygen <=> 2,8-Dihydroxyadenine + Hydrogen peroxide (R12990, EC 1.17.3.2). Catalysed by xanthine dehydrogenase/oxidase: 129610928, 129606005, 129611138, 129612212, ry.
* Adenine => 8-Hydroxyadenine. Adenine + H2O + Oxygen <=> 8-Hydroxyadenine + Hydrogen peroxide (R12989, EC 1.17.3.2). Catalysed by xanthine dehydrogenase/oxidase: 129610928, 129606005, 129611138, 129612212, ry.
* AMP <=> Adenine. AMP + Diphosphate <=> Adenine + 5-Phospho-alpha-D-ribose 1-diphosphate (R00190, EC 2.4.2.7). Catalysed by adenine phosphoribosyltransferase: Aprt.
* Adenosine <=> AMP. ATP + Adenosine <=> ADP + AMP (R00185, EC 2.7.1.20). Catalysed by adenosine kinase: Adk2 (129609100), Adk3 (129615748).
* Adenosine <=> Adenine. Adenosine + Orthophosphate <=> Adenine + alpha-D-Ribose 1-phosphate (R01561, EC 2.4.2.1). Catalysed by purine-nucleoside phosphorylase: 129609157.
* Xanthosine 5'-phosphate => Xanthosine. Xanthosine 5'-phosphate + H2O <=> Xanthosine + Orthophosphate (R02719, EC 3.1.3.5). Catalysed by 5'-nucleotidase: Nt5b, 129615844, 129618109; 5'-nucleotidase: 129615580, 129615607.
* Xanthosine <=> Xanthine. Xanthosine + Orthophosphate <=> Xanthine + alpha-D-Ribose 1-phosphate (R02297, EC 2.4.2.1). Catalysed by purine-nucleoside phosphorylase: 129609157.
* P1,P4-Bis(5'-adenosyl)tetraphosphate => ATP. P1,P4-Bis(5'-adenosyl)tetraphosphate + H2O <=> ATP + AMP (R00184, EC 3.6.1.17). Catalysed by bis(5'-nucleosidyl)-tetraphosphatase: Apf (129619089).
* ATP => 3',5'-Cyclic AMP. ATP <=> 3',5'-Cyclic AMP + Diphosphate (R00089, EC 4.6.1.1). Catalysed by adenylate cyclase: ACXD (129612838); adenylate cyclase 1: rut (129619147); adenylate cyclase 2: Adcy2 (129613622); adenylate cyclase 3: Ac3 (129615862); adenylate cyclase 8: Adcy8 (129606790); adenylate cyclase 9: Ac13E (129605341).
* 3',5'-Cyclic AMP => AMP. 3',5'-Cyclic AMP + H2O <=> AMP (R00191, EC 3.1.4.17, 3.1.4.53). Catalysed by cAMP-specific phosphodiesterase 4: dnc (129614341); dual 3',5'-cyclic-AMP and -GMP phosphodiesterase 11: 129615233; calcium/calmodulin-dependent 3',5'-cyclic nucleotide phosphodiesterase: 129608413; high affinity cAMP-specific 3',5'-cyclic phosphodiesterase 7: 129608962; high affinity cAMP-specific and IBMX-insensitive 3',5'-cyclic phosphodiesterase 8: Pde8 (129610792); cAMP and cAMP-inhibited cGMP 3',5'-cyclic phosphodiesterase 10: 129610923.
* GDP => GMP. GDP + H2O <=> GMP + Orthophosphate (R00328, EC 3.6.1.6). Catalysed by ectonucleoside triphosphate diphosphohydrolase 5/6: NTPase (129612404); soluble calcium-activated nucleotidase 1: 129608036.
* dGTP => dGMP. dGTP + H2O <=> dGMP + Diphosphate (R01855, EC 3.6.1.-). Catalysed by XTP/dITP diphosphohydrolase: 129608308.
* dGMP <=> Deoxyguanosine. dGMP + H2O <=> Deoxyguanosine + Orthophosphate (R01968, EC 3.1.3.5). Catalysed by 5'-nucleotidase: Nt5b, 129615844, 129618109; 5'-nucleotidase: 129615580, 129615607.
* Deoxyguanosine <=> dGMP. ATP + Deoxyguanosine <=> ADP + dGMP (R01967, EC 2.7.1.145). Catalysed by deoxynucleoside kinase: 129605891, 129612847.
* dGMP <=> dGDP. ATP + dGMP <=> ADP + dGDP (R02090, EC 2.7.4.8). Catalysed by guanylate kinase: 129608301.
* N6-Succino-2-amino-2'-deoxyadenylate => dZMP. N6-Succino-2-amino-2'-deoxyadenylate <=> dZMP + Fumarate (R12851, EC 4.3.2.2). Catalysed by adenylosuccinate lyase: Adsl.
* dZMP => dZDP. dZMP + ATP <=> dZDP + ADP (R12852, EC 2.7.4.8). Catalysed by guanylate kinase: 129608301.
* dZDP => dZTP. dZDP + ATP <=> dZTP + ADP (R12853, EC 2.7.4.6). Catalysed by nucleoside-diphosphate kinase: nmdyn-D7, nmdyn-D6, awd.
* Deoxyguanosine <=> Guanine. Deoxyguanosine + Orthophosphate <=> Guanine + 2-Deoxy-D-ribose 1-phosphate (R01969, EC 2.4.2.1). Catalysed by purine-nucleoside phosphorylase: 129609157.
* Guanosine 3'-diphosphate 5'-triphosphate <=> Guanosine 3',5'-bis(diphosphate). Guanosine 3'-diphosphate 5'-triphosphate + H2O <=> Guanosine 3',5'-bis(diphosphate) + Orthophosphate (R03409, EC 3.6.1.11). Catalysed by exopolyphosphatase: pn (129605633).
* Guanosine 3',5'-bis(diphosphate) <=> GDP. Guanosine 3',5'-bis(diphosphate) + H2O <=> GDP + Diphosphate (R00336, EC 3.1.7.2). Catalysed by guanosine-3',5'-bis(diphosphate) 3'-pyrophosphohydrolase: Mesh1 (129611786).
* GTP => 3',5'-Cyclic GMP. GTP <=> 3',5'-Cyclic GMP + Diphosphate (R00434, EC 4.6.1.1, 4.6.1.2). Catalysed by adenylate cyclase: ACXD; guanylate cyclase, other: Gyc88E (129609587), 129605776, 129605862; adenylate cyclase 1: rut; adenylate cyclase 2: Adcy2; adenylate cyclase 3: Ac3; adenylate cyclase 8: Adcy8; adenylate cyclase 9: Ac13E; guanylate cyclase soluble subunit alpha: Gycalpha99B (129614495); guanylate cyclase soluble subunit beta: Gycbeta100B (129611953); guanylate cyclase 2F: 129608109; atrial natriuretic peptide receptor 1: 129608880, 129616254.
* 3',5'-Cyclic GMP => GMP. 3',5'-Cyclic GMP + H2O <=> GMP (R01234, EC 3.1.4.17, 3.1.4.35). Catalysed by dual 3',5'-cyclic-AMP and -GMP phosphodiesterase 11: 129615233; calcium/calmodulin-dependent 3',5'-cyclic nucleotide phosphodiesterase: 129608413; retinal rod rhodopsin-sensitive cGMP 3',5'-cyclic phosphodiesterase subunit delta: PrBP (129613549); high affinity cGMP-specific 3',5'-cyclic phosphodiesterase 9: 129616824; cGMP-specific 3',5'-cyclic phosphodiesterase, invertebrate: 129608123; cAMP and cAMP-inhibited cGMP 3',5'-cyclic phosphodiesterase 10: 129610923.
* GTP => P1,P4-Bis(5'-guanosyl) tetraphosphate. P1,P4-Bis(5'-guanosyl) tetraphosphate + H2O <=> GTP + GMP (R01232, EC 3.6.1.17). Catalysed by bis(5'-nucleosidyl)-tetraphosphatase: Apf.
* P1,P3-Bis(5'-adenosyl) triphosphate => ADP. P1,P3-Bis(5'-adenosyl) triphosphate + H2O <=> ADP + AMP (R00187, EC 3.6.1.29). Catalysed by ectonucleotide pyrophosphatase/phosphodiesterase family member 4: 129619156.
* IDP <=> ITP. ATP + IDP <=> ADP + ITP (R00722, EC 2.7.4.6). Catalysed by nucleoside-diphosphate kinase: nmdyn-D7, nmdyn-D6, awd.
* ITP => IMP. ITP + H2O <=> IMP + Diphosphate (R00720, EC 3.6.1.66). Catalysed by XTP/dITP diphosphohydrolase: 129608308.
* IDP => IMP. IDP + H2O <=> IMP + Orthophosphate (R00961, EC 3.6.1.6). Catalysed by ectonucleoside triphosphate diphosphohydrolase 5/6: NTPase; soluble calcium-activated nucleotidase 1: 129608036.
* ADP-ribose => D-Ribose 5-phosphate. ADP-ribose + H2O <=> AMP + D-Ribose 5-phosphate (R01054, EC 3.6.1.13). Catalysed by ADP-ribose diphosphatase: 129610194.
* alpha-D-Ribose 1-phosphate <=> D-Ribose 5-phosphate (R01057, EC 5.4.2.2). Catalysed by phosphoglucomutase: Pgm2a (129608276), Pgm1 (129612771).
* P1,P4-Bis(5'-xanthosyl) tetraphosphate => XTP. P1,P4-Bis(5'-xanthosyl) tetraphosphate + H2O <=> XTP + Xanthosine 5'-phosphate (R02805, EC 3.6.1.17). Catalysed by bis(5'-nucleosidyl)-tetraphosphatase: Apf.
* XTP => Xanthosine 5'-phosphate. XTP + H2O <=> Xanthosine 5'-phosphate + Diphosphate (R02720, EC 3.6.1.66). Catalysed by XTP/dITP diphosphohydrolase: 129608308.
* dIDP <=> dITP. ATP + dIDP <=> ADP + dITP (R03530, EC 2.7.4.6). Catalysed by nucleoside-diphosphate kinase: nmdyn-D7, nmdyn-D6, awd.
* dITP => 2'-Deoxyinosine 5'-phosphate. dITP + H2O <=> 2'-Deoxyinosine 5'-phosphate + Diphosphate (R03531, EC 3.6.1.66). Catalysed by XTP/dITP diphosphohydrolase: 129608308.
* Sulfate => Adenylyl sulfate. ATP + Sulfate <=> Diphosphate + Adenylyl sulfate (R00529, EC 2.7.7.4). Catalysed by sulfate adenylyltransferase: 129617201; 3'-phosphoadenosine 5'-phosphosulfate synthase: Papss (129606771).
* Adenylyl sulfate => 3'-Phosphoadenylyl sulfate. ATP + Adenylyl sulfate <=> ADP + 3'-Phosphoadenylyl sulfate (R00509, EC 2.7.1.25). Catalysed by 3'-phosphoadenosine 5'-phosphosulfate synthase: Papss.

## Modules complete in this genome
* De novo purine biosynthesis, PRPP + glutamine => IMP (M00048)
* Adenine ribonucleotide biosynthesis, IMP => ADP,ATP (M00049)
* Guanine ribonucleotide biosynthesis, IMP => GDP,GTP (M00050)
* Deoxyribonucleotide biosynthesis, ADP/GDP/CDP/UDP => dATP/dGTP/dCTP/dUTP (M00053)
* PRPP biosynthesis, ribose-5P => PRPP (M00005)
* Guanine ribonucleotide degradation, GMP => Urate (M00959)
* Adenine ribonucleotide degradation, AMP => Urate (M00958)
